Purine biosynthesis in Candidatus Azobacteroides pseudotrichonymphae genomovar. CFP2 CfPt1-2

Genome GCF_000010645.1 (Bacteroidota); 14 of 20 orthologous groups present.

- PurF, Glutamine phosphoribosylpyrophosphate amidotransferase (COG0034; EC 2.4.2.14): CFPG_RS01245 (WP_012573236.1, 617 aa)
- PurD, Phosphoribosylamine-glycine ligase (COG0151; EC 6.3.4.13): CFPG_RS04305 (WP_012573745.1, 425 aa)
- PurN, Folate-dependent phosphoribosylglycinamide formyltransferase (COG0299; EC 2.1.2.2): CFPG_RS01690 (WP_012573318.1, 189 aa)
- PurL1, Phosphoribosylformylglycinamidine (FGAM) synthase, synthetase domain (COG0046; EC 6.3.5.3): CFPG_RS03475 (WP_012573624.1, 1228 aa)
- PurL2, Phosphoribosylformylglycinamidine (FGAM) synthase, glutamine amidotransferase domain (COG0047; EC 6.3.5.3): CFPG_RS03475 (WP_012573624.1, 1228 aa)
- PurM, Phosphoribosylaminoimidazole (AIR) synthetase (COG0150; EC 6.3.3.1): CFPG_RS03010 (WP_012573544.1, 387 aa)
- PurE, Phosphoribosylcarboxyaminoimidazole (NCAIR) mutase (COG0041; EC 5.4.99.18): CFPG_RS02080 (WP_012573383.1, 168 aa)
- PurC, Phosphoribosylaminoimidazole-succinocarboxamide (SAICAR) synthase (COG0152; EC 6.3.2.6): CFPG_RS03285 (WP_012573589.1, 323 aa)
- PurB, Adenylosuccinate lyase (COG0015; EC 4.3.2.2): CFPG_RS03295 (WP_012573591.1, 448 aa)
- PurH, Phosphoribosylaminoimidazolecarboxamide formyltransferase (AICAR transformylase) (COG0138; EC 2.1.2.3): CFPG_RS03025 (WP_012573547.1, 508 aa)
- PurA, Adenylosuccinate synthase (COG0104; EC 6.3.4.4): CFPG_RS02320 (WP_012573428.1, 419 aa)
- GuaB, IMP dehydrogenase/GMP reductase (COG0516; EC 1.1.1.205): CFPG_RS04490 (WP_012573775.1, 491 aa)
- GuaA1, GMP synthase, glutamine amidotransferase domain (COG0518; EC 6.3.5.2): CFPG_RS03315 (WP_012573595.1, 505 aa)
- GuaA2, GMP synthase, PP-ATPase domain/subunit (COG0519; EC 6.3.5.2): CFPG_RS03315 (WP_012573595.1, 505 aa)
Not found in this genome: PurT (COG0027), PurU (COG0788), PurS (COG1828), PurK (COG0026), PurP (COG1759), PurO (COG3363)
